N-acetylneuraminate degradation in Microlunatus flavus

Class: Amino-sugar metabolism. Proteins placed by automatic annotation (unreviewed entries).

Sub-pathway: D-fructose 6-phosphate from N-acetylneuraminate
Step 5 of 5: glucosamine-6-phosphate deaminase (EC 3.5.99.6). Genes: nagB (SAMN05421756_101705, A0A1H9ARG4)
  alpha-D-glucosamine 6-phosphate + H2O = beta-D-fructose 6-phosphate + NH4(+) [RHEA:12172]
